Pathway: Glutathione metabolism - Pseudarthrobacter sp. NIBRBAC000502771
KEGG pathway psni00480
Organism: Pseudarthrobacter sp. NIBRBAC000502771 (Prokaryotes > Bacteria > Actinomycetota > Pseudarthrobacter)
Derived from the reference map by orthology, which does not show that the pathway is active here.
Class: Metabolism > Metabolism of other amino acids

## Reactions
  L-Glutamate => gamma-L-Glutamyl-L-cysteine. ATP + L-Glutamate + L-Cysteine <=> ADP + Orthophosphate + gamma-L-Glutamyl-L-cysteine (R00894, EC 6.3.2.2). Catalysed by glutamate---cysteine ligase / carboxylate-amine ligase: NIBR502771_06850, NIBR502771_09220, NIBR502771_11260.
  5-Oxoproline => L-Glutamate. ATP + 5-Oxoproline + 2 H2O <=> ADP + Orthophosphate + L-Glutamate (R00251, EC 3.5.2.9). Catalysed by 5-oxoprolinase (ATP-hydrolysing) subunit A: NIBR502771_00110, NIBR502771_02975, pxpA (NIBR502771_03310); 5-oxoprolinase (ATP-hydrolysing) subunit C: NIBR502771_03300.
  Glutathione => Glutathione disulfide. Hydrogen peroxide + 2 Glutathione <=> Glutathione disulfide + 2 H2O (R00274, EC 1.11.1.9). Catalysed by glutathione peroxidase: NIBR502771_01905.
  Cys-Gly => Glycine + L-Cysteine. Cys-Gly + H2O <=> L-Cysteine + Glycine (R00899, EC 3.4.11.1, 3.4.11.2). Catalysed by leucyl aminopeptidase: NIBR502771_17495; aminopeptidase N: pepN (NIBR502771_13585), pepN (NIBR502771_15095).
  R-S-Cysteinylglycine => S-Substituted L-cysteine + Glycine. R-S-Cysteinylglycine + H2O <=> S-Substituted L-cysteine + Glycine (R04951, EC 3.4.11.1, 3.4.11.2). Catalysed by leucyl aminopeptidase: NIBR502771_17495; aminopeptidase N: pepN.
  NADP+ => NADPH. 6-Phospho-D-gluconate + NADP+ <=> D-Ribulose 5-phosphate + CO2 + NADPH + H+ (R01528, EC 1.1.1.44). Catalysed by 6-phosphogluconate dehydrogenase: gnd (NIBR502771_05250), gndA (NIBR502771_13370).
  NADP+ => NADPH. beta-D-Glucose 6-phosphate + NADP+ <=> D-Glucono-1,5-lactone 6-phosphate + NADPH + H+ (R02736, EC 1.1.1.363, 1.1.1.49). Catalysed by glucose-6-phosphate 1-dehydrogenase: NIBR502771_13205, NIBR502771_15285.
